Disease: developmental and epileptic encephalopathy 43
Species: Mus musculus
Database: Rat Genome Database disease ontology annotations
Description: A developmental and epileptic encephalopathy characterized by onset in the first year of life of seizures, global developmental delay, and mild to moderate intellectual disability that has material basis in heterozygous mutation in the GABRB3 gene on chromosome 15q11.
Identifier: DOID:0080447
Synonyms: DEE43; early infantile epileptic encephalopathy 43; EIEE43
Parent terms: is a early infantile epileptic encephalopathy; is a autosomal dominant disease; is a developmental and epileptic encephalopathy
Evidence codes: ISO sequence orthology

Genes annotated directly (1):
- Gabrb3 (GABRB3, gamma-aminobutyric acid type A receptor subunit beta 3): ISO from ClinVar PMID:23934111 | susceptibility, ISO from OMIM
